# Protein modification > glycosylation > O-linked glycosylation > hydroxyproline O-linked glycosylation > arabinosyltransferase (XEG113)

Organism: Chenopodium quinoa
Source: MapMan bin assignment (PLAZA 5.0)

Genes assigned to this bin (2):
- AUR62010484
- AUR62030410

Identifier: 18.1.2.1.3
Parent bin: Protein modification > glycosylation > O-linked glycosylation > hydroxyproline O-linked glycosylation
